Phytohormone action > auxin > conjugation and degradation > indole-3-acetic acid dioxygenase
Actinidia chinensis, MapMan bin assignment (PLAZA 5.0)

Identifier: 11.2.3.4
Parent bin: Phytohormone action > auxin > conjugation and degradation

Genes assigned to this bin (5):
- Actinidia09746
- Actinidia12622
- Actinidia35172
- Actinidia10058
- Actinidia35694
